Siroheme biosynthesis in Chthonomonas calidirosea T49

Class: Porphyrin-containing compound metabolism. Proteins placed by automatic annotation (unreviewed entries).

Sub-pathway: sirohydrochlorin from precorrin-2
Step 1 of 1: precorrin-2 dehydrogenase (EC 1.3.1.76). Genes: CCALI_02242 (S0EZ81)
  precorrin-2 + NAD(+) = sirohydrochlorin + NADH + 2 H(+) [RHEA:15613]
